One subsystem of EMBL GEMs Pseudoalteromonas piscicida DE2 B, a genome-scale metabolic model of Pseudoalteromonas piscicida DE2 B: 109 reactions and 41 genes.
The model file names no subsystems; reactions are grouped by the subsystem or pathway that their identifiers have in BiGG, VMH, KEGG or MetaCyc, so a group may be only a fragment of its pathway.

1. 3-oxoacyl-[acyl-carrier-protein] reductase (n-C4:0), EC 1.1.1.100
   Acetoacetyl-ACP + H+ + Nicotinamide adenine dinucleotide phosphate - reduced ⇌ (3R)-3-Hydroxyacyl-[acyl-carrier protein] + Nicotinamide adenine dinucleotide phosphate  (cytosol)
   Genes: WP_088529980.1 or WP_088530424.1 or WP_088530789.1 or WP_088531044.1 or WP_088531112.1 or WP_088531577.1

2. 3-hydroxyacyl-[acyl-carrier-protein] dehydratase (n-C4:0), EC 4.2.1.58
   (3R)-3-Hydroxyacyl-[acyl-carrier protein] → But-2-enoyl-[acyl-carrier protein] + H2O  (cytosol)
   Genes: fabZ [WP_010369411_1] or fabZ [WP_010371351_1] or fabA [WP_010372774_1]

3. Enoyl-[acyl-carrier-protein] reductase (NADH) (n-C4:0), EC 2.3.1.-
   But-2-enoyl-[acyl-carrier protein] + H+ + Nicotinamide adenine dinucleotide - reduced → Butyryl-ACP (n-C4:0ACP) + Nicotinamide adenine dinucleotide  (cytosol)

4. 3-oxoacyl-[acyl-carrier-protein] synthase (n-C6:0), EC 2.3.1.86
   Butyryl-ACP (n-C4:0ACP) + H+ + Malonyl-[acyl-carrier protein] → 3-Oxohexanoyl-[acyl-carrier protein] + Acyl carrier protein + CO2  (cytosol)
   Genes: fabB [WP_010379118_1] or WP_088530425.1 or WP_088531111.1 or WP_088532406.1

5. 3-oxoacyl-[acyl-carrier-protein] reductase (n-C6:0), EC 2.3.1.86
   3-Oxohexanoyl-[acyl-carrier protein] + H+ + Nicotinamide adenine dinucleotide phosphate - reduced ⇌ (R)-3-Hydroxyhexanoyl-[acyl-carrier protein] + Nicotinamide adenine dinucleotide phosphate  (cytosol)
   Genes: WP_088529980.1 or WP_088530424.1 or WP_088530789.1 or WP_088531044.1 or WP_088531112.1 or WP_088531577.1

6. 3-hydroxyacyl-[acyl-carrier-protein] dehydratase (n-C6:0), EC 4.2.1.59
   (R)-3-Hydroxyhexanoyl-[acyl-carrier protein] → H2O + Trans-Hex-2-enoyl-[acyl-carrier protein]  (cytosol)
   Genes: fabZ [WP_010369411_1] or fabZ [WP_010371351_1] or fabA [WP_010372774_1]

7. Enoyl-[acyl-carrier-protein] reductase (NADH) (n-C6:0), EC 2.3.1.-
   H+ + Nicotinamide adenine dinucleotide - reduced + Trans-Hex-2-enoyl-[acyl-carrier protein] → Hexanoyl-ACP (n-C6:0ACP) + Nicotinamide adenine dinucleotide  (cytosol)

8. 3-oxoacyl-[acyl-carrier-protein] synthase (n-C8:0), EC 2.3.1.86
   H+ + Hexanoyl-ACP (n-C6:0ACP) + Malonyl-[acyl-carrier protein] → 3-Oxooctanoyl-[acyl-carrier protein] + Acyl carrier protein + CO2  (cytosol)
   Genes: fabB [WP_010379118_1] or WP_088530425.1 or WP_088531111.1 or WP_088532406.1

9. 3-oxoacyl-[acyl-carrier-protein] reductase (n-C8:0), EC 2.3.1.86
   3-Oxooctanoyl-[acyl-carrier protein] + H+ + Nicotinamide adenine dinucleotide phosphate - reduced ⇌ (R)-3-Hydroxyoctanoyl-[acyl-carrier protein] + Nicotinamide adenine dinucleotide phosphate  (cytosol)
   Genes: WP_088529980.1 or WP_088530424.1 or WP_088530789.1 or WP_088531044.1 or WP_088531112.1 or WP_088531577.1

10. 3-hydroxyacyl-[acyl-carrier-protein] dehydratase (n-C8:0), EC 4.2.1.59
   (R)-3-Hydroxyoctanoyl-[acyl-carrier protein] → H2O + Trans-Oct-2-enoyl-[acyl-carrier protein]  (cytosol)
   Genes: fabZ [WP_010369411_1] or fabZ [WP_010371351_1] or fabA [WP_010372774_1]

11. Enoyl-[acyl-carrier-protein] reductase (NADH) (n-C8:0), EC 2.3.1.-
   H+ + Nicotinamide adenine dinucleotide - reduced + Trans-Oct-2-enoyl-[acyl-carrier protein] → Nicotinamide adenine dinucleotide + Octanoyl-ACP (n-C8:0ACP)  (cytosol)

12. 3-oxoacyl-[acyl-carrier-protein] synthase (n-C10:0), EC 2.3.1.86
   H+ + Malonyl-[acyl-carrier protein] + Octanoyl-ACP (n-C8:0ACP) → 3-Oxodecanoyl-[acyl-carrier protein] + Acyl carrier protein + CO2  (cytosol)
   Genes: fabB [WP_010379118_1] or WP_088530425.1 or WP_088531111.1 or WP_088532406.1

13. 3-oxoacyl-[acyl-carrier-protein] reductase (n-C10:0), EC 2.3.1.86
   3-Oxodecanoyl-[acyl-carrier protein] + H+ + Nicotinamide adenine dinucleotide phosphate - reduced ⇌ (R)-3-Hydroxydecanoyl-[acyl-carrier protein] + Nicotinamide adenine dinucleotide phosphate  (cytosol)
   Genes: WP_088529980.1 or WP_088530424.1 or WP_088530789.1 or WP_088531044.1 or WP_088531112.1 or WP_088531577.1

14. 3-hydroxyacyl-[acyl-carrier-protein] dehydratase (n-C10:0), EC 4.2.1.59
   (R)-3-Hydroxydecanoyl-[acyl-carrier protein] → H2O + Trans-Dec-2-enoyl-[acyl-carrier protein]  (cytosol)
   Genes: fabZ [WP_010369411_1] or fabZ [WP_010371351_1] or fabA [WP_010372774_1]

15. Trans-2-decenoyl-ACP isomerase
   Trans-Dec-2-enoyl-[acyl-carrier protein] ⇌ Cis-dec-3-enoyl-[acyl-carrier protein] (n-C10:1)  (cytosol)
   Genes: fabZ [WP_010369411_1] or fabA [WP_010372774_1]

16. 3-oxoacyl-[acyl-carrier-protein] synthase (n-C12:1), EC 2.3.1.41
   Cis-dec-3-enoyl-[acyl-carrier protein] (n-C10:1) + H+ + Malonyl-[acyl-carrier protein] → 3-oxo-cis-dodec-5-enoyl-[acyl-carrier protein] + Acyl carrier protein + CO2  (cytosol)
   Genes: fabB [WP_010379118_1] or WP_088531111.1 or WP_088532406.1

17. 3-oxoacyl-[acyl-carrier-protein] reductase (n-C12:1), EC 1.1.1.100
   3-oxo-cis-dodec-5-enoyl-[acyl-carrier protein] + H+ + Nicotinamide adenine dinucleotide phosphate - reduced → (R)-3-hydroxy-cis-dodec-5-enoyl-[acyl-carrier protein] + Nicotinamide adenine dinucleotide phosphate  (cytosol)
   Genes: WP_088529980.1 or WP_088530424.1 or WP_088530789.1 or WP_088531044.1 or WP_088531112.1 or WP_088531577.1

18. 3-hydroxyacyl-[acyl-carrier-protein] dehydratase (n-C12:1), EC 4.2.1.61
   (R)-3-hydroxy-cis-dodec-5-enoyl-[acyl-carrier protein] → H2O + Trans-3-cis-5-dodecenoyl-[acyl-carrier protein]  (cytosol)
   Genes: fabZ [WP_010369411_1] or fabZ [WP_010371351_1] or fabA [WP_010372774_1]

19. Enoyl-[acyl-carrier-protein] reductase (NADH) (n-C12:1), EC 1.3.1.9
   H+ + Nicotinamide adenine dinucleotide - reduced + Trans-3-cis-5-dodecenoyl-[acyl-carrier protein] → Cis-dodec-5-enoyl-[acyl-carrier protein] (n-C12:1) + Nicotinamide adenine dinucleotide  (cytosol)

20. 3-oxoacyl-[acyl-carrier-protein] synthase (n-C14:1), EC 2.3.1.41
   Cis-dodec-5-enoyl-[acyl-carrier protein] (n-C12:1) + H+ + Malonyl-[acyl-carrier protein] → 3-oxo-cis-myristol-7-eoyl-[acyl-carrier protein] + Acyl carrier protein + CO2  (cytosol)
   Genes: fabB [WP_010379118_1] or WP_088531111.1 or WP_088532406.1

21. 3-oxoacyl-[acyl-carrier-protein] reductase (n-C14:1), EC 1.1.1.100
   3-oxo-cis-myristol-7-eoyl-[acyl-carrier protein] + H+ + Nicotinamide adenine dinucleotide phosphate - reduced → (R)-3-hydroxy-cis-myristol-7-eoyl-[acyl-carrier protein] + Nicotinamide adenine dinucleotide phosphate  (cytosol)
   Genes: WP_088529980.1 or WP_088530424.1 or WP_088530789.1 or WP_088531044.1 or WP_088531112.1 or WP_088531577.1

22. 3-hydroxyacyl-[acyl-carrier-protein] dehydratase (n-C14:1), EC 4.2.1.61
   (R)-3-hydroxy-cis-myristol-7-eoyl-[acyl-carrier protein] → H2O + Trans-3-cis-7-myristoleoyl-[acyl-carrier protein]  (cytosol)
   Genes: fabZ [WP_010369411_1] or fabZ [WP_010371351_1] or fabA [WP_010372774_1]

23. Enoyl-[acyl-carrier-protein] reductase (NADH) (n-C14:1), EC 1.3.1.9
   H+ + Nicotinamide adenine dinucleotide - reduced + Trans-3-cis-7-myristoleoyl-[acyl-carrier protein] → Nicotinamide adenine dinucleotide + Cis-tetradec-7-enoyl-[acyl-carrier protein] (n-C14:1)  (cytosol)

24. 3-oxoacyl-[acyl-carrier-protein] synthase (n-C16:1), EC 2.3.1.41
   H+ + Malonyl-[acyl-carrier protein] + Cis-tetradec-7-enoyl-[acyl-carrier protein] (n-C14:1) → 3-oxo-cis-palm-9-eoyl-[acyl-carrier protein] + Acyl carrier protein + CO2  (cytosol)
   Genes: fabB [WP_010379118_1] or WP_088531111.1 or WP_088532406.1

25. 3-oxoacyl-[acyl-carrier-protein] reductase (n-C16:1), EC 1.1.1.100
   3-oxo-cis-palm-9-eoyl-[acyl-carrier protein] + H+ + Nicotinamide adenine dinucleotide phosphate - reduced → (R)-3-hydroxy-cis-palm-9-eoyl-[acyl-carrier protein] + Nicotinamide adenine dinucleotide phosphate  (cytosol)
   Genes: WP_088529980.1 or WP_088530424.1 or WP_088530789.1 or WP_088531044.1 or WP_088531112.1 or WP_088531577.1

26. 3-hydroxyacyl-[acyl-carrier-protein] dehydratase (n-C16:1), EC 4.2.1.61
   (R)-3-hydroxy-cis-palm-9-eoyl-[acyl-carrier protein] → H2O + Trans-3-cis-9-palmitoleoyl-[acyl-carrier protein]  (cytosol)
   Genes: fabZ [WP_010369411_1] or fabZ [WP_010371351_1] or fabA [WP_010372774_1]

27. Enoyl-[acyl-carrier-protein] reductase (NADPH) (n-C16:1), EC 1.3.1.10
   H+ + Nicotinamide adenine dinucleotide phosphate - reduced + Trans-3-cis-9-palmitoleoyl-[acyl-carrier protein] → Cis-hexadec-9-enoyl-[acyl-carrier protein] (n-C16:1) + Nicotinamide adenine dinucleotide phosphate  (cytosol)

28. 3-oxoacyl-[acyl-carrier-protein] synthase (n-C18:1), EC 2.3.1.179
   H+ + Cis-hexadec-9-enoyl-[acyl-carrier protein] (n-C16:1) + Malonyl-[acyl-carrier protein] → 3-oxo-cis-vacc-11-enoyl-[acyl-carrier protein] + Acyl carrier protein + CO2  (cytosol)
   Genes: fabB [WP_010379118_1] or WP_088530425.1 or WP_088531111.1 or WP_088532406.1

29. 3-oxoacyl-[acyl-carrier-protein] reductase (n-C18:1), EC 1.1.1.100
   3-oxo-cis-vacc-11-enoyl-[acyl-carrier protein] + H+ + Nicotinamide adenine dinucleotide phosphate - reduced → (R)-3-hydroxy-cis-vacc-11-enoyl-[acyl-carrier protein] + Nicotinamide adenine dinucleotide phosphate  (cytosol)
   Genes: WP_088529980.1 or WP_088530424.1 or WP_088530789.1 or WP_088531044.1 or WP_088531112.1 or WP_088531577.1

30. 3-hydroxyacyl-[acyl-carrier-protein] dehydratase (n-C18:1), EC 4.2.1.61
   (R)-3-hydroxy-cis-vacc-11-enoyl-[acyl-carrier protein] → H2O + Trans-3-cis-11-vacceoyl-[acyl-carrier protein]  (cytosol)
   Genes: fabZ [WP_010369411_1] or fabZ [WP_010371351_1] or fabA [WP_010372774_1]

31. Enoyl-[acyl-carrier-protein] reductase (NADH) (n-C18:1), EC 1.3.1.9
   H+ + Nicotinamide adenine dinucleotide - reduced + Trans-3-cis-11-vacceoyl-[acyl-carrier protein] → Nicotinamide adenine dinucleotide + Cis-octadec-11-enoyl-[acyl-carrier protein] (n-C18:1)  (cytosol)

32. Acyl-[acyl-carrier-protein] synthetase (n-C14:0), EC 6.2.1.20
   Acyl carrier protein + ATP + Tetradecanoate (n-C14:0) → AMP + Myristoyl-ACP (n-C14:0ACP) + Diphosphate  (cytosol)

33. 3-oxoacyl-[acyl-carrier-protein] synthase (n-C16:0), EC 2.3.1.86
   H+ + Malonyl-[acyl-carrier protein] + Myristoyl-ACP (n-C14:0ACP) → 3-Oxohexadecanoyl-[acyl-carrier protein] + Acyl carrier protein + CO2  (cytosol)
   Genes: fabB [WP_010379118_1] or WP_088530425.1 or WP_088531111.1 or WP_088532406.1

34. 3-oxoacyl-[acyl-carrier-protein] reductase (n-C16:0), EC 2.3.1.86
   3-Oxohexadecanoyl-[acyl-carrier protein] + H+ + Nicotinamide adenine dinucleotide phosphate - reduced ⇌ R-3-hydroxypalmitoyl-[acyl-carrier protein] + Nicotinamide adenine dinucleotide phosphate  (cytosol)
   Genes: WP_088529980.1 or WP_088530424.1 or WP_088530789.1 or WP_088531044.1 or WP_088531112.1 or WP_088531577.1

35. 3-hydroxyacyl-[acyl-carrier-protein] dehydratase (n-C16:0), EC 4.2.1.59
   R-3-hydroxypalmitoyl-[acyl-carrier protein] → H2O + Trans-Hexadec-2-enoyl-[acyl-carrier protein]  (cytosol)
   Genes: fabZ [WP_010369411_1] or fabZ [WP_010371351_1] or fabA [WP_010372774_1]

36. Enoyl-[acyl-carrier-protein] reductase (NADPH) (n-C16:0), EC 1.3.1.10
   H+ + Nicotinamide adenine dinucleotide phosphate - reduced + Trans-Hexadec-2-enoyl-[acyl-carrier protein] → Nicotinamide adenine dinucleotide phosphate + Palmitoyl-ACP (n-C16:0ACP)  (cytosol)

37. 3-oxoacyl-[acyl-carrier-protein] synthase (n-C18:0), EC 2.3.1.41
   H+ + Malonyl-[acyl-carrier protein] + Palmitoyl-ACP (n-C16:0ACP) → 3-Oxooctadecanoyl-[acyl-carrier protein] + Acyl carrier protein + CO2  (cytosol)
   Genes: fabB [WP_010379118_1] or WP_088530425.1 or WP_088531111.1 or WP_088532406.1

38. 3-oxoacyl-[acyl-carrier-protein] reductase (n-C18:0), EC 1.1.1.100
   3-Oxooctadecanoyl-[acyl-carrier protein] + H+ + Nicotinamide adenine dinucleotide phosphate - reduced ⇌ (R)-3-Hydroxyoctadecanoyl-[acyl-carrier protein] + Nicotinamide adenine dinucleotide phosphate  (cytosol)
   Genes: WP_088529980.1 or WP_088530424.1 or WP_088530789.1 or WP_088531044.1 or WP_088531112.1 or WP_088531577.1

39. 3-hydroxyacyl-[acyl-carrier-protein] dehydratase (n-C18:0), EC 4.2.1.61
   (R)-3-Hydroxyoctadecanoyl-[acyl-carrier protein] → H2O + Trans-octadec-2-enoyl-[acyl-carrier protein]  (cytosol)
   Genes: fabZ [WP_010369411_1] or fabZ [WP_010371351_1] or fabA [WP_010372774_1]

40. Enoyl-[acyl-carrier-protein] reductase (NADPH) (n-C18:0), EC 1.3.1.10
   H+ + Nicotinamide adenine dinucleotide phosphate - reduced + Trans-octadec-2-enoyl-[acyl-carrier protein] → Nicotinamide adenine dinucleotide phosphate + Octadecanoyl-ACP (n-C18:0ACP)  (cytosol)

41. Acyl-[acyl-carrier-protein] synthetase  (n-C14:1), EC 6.2.1.20
   Acyl carrier protein + ATP + Tetradecenoate (n-C14:1) → AMP + Diphosphate + Cis-tetradec-7-enoyl-[acyl-carrier protein] (n-C14:1)  (cytosol)

42. Fatty-acyl-ACP hydrolase, EC 3.1.2.14
   H2O + Cis-tetradec-7-enoyl-[acyl-carrier protein] (n-C14:1) → Acyl carrier protein + H+ + Tetradecenoate (n-C14:1)  (cytosol)
   Genes: WP_088530024.1

43. Acyl-[acyl-carrier-protein] synthetase  (n-C16:0), EC 6.2.1.20
   Acyl carrier protein + ATP + Hexadecanoate (n-C16:0) → AMP + Palmitoyl-ACP (n-C16:0ACP) + Diphosphate  (cytosol)

44. Fatty-acyl-ACP hydrolase, EC 3.1.2.14
   H2O + Palmitoyl-ACP (n-C16:0ACP) → Acyl carrier protein + H+ + Hexadecanoate (n-C16:0)  (cytosol)
   Genes: WP_088530024.1

45. Acyl-[acyl-carrier-protein] synthetase  (n-C16:1)
   Acyl carrier protein + ATP + Hexadecenoate (n-C16:1) → AMP + Cis-hexadec-9-enoyl-[acyl-carrier protein] (n-C16:1) + Diphosphate  (cytosol)

46. Fatty-acyl-ACP hydrolase, EC 3.1.2.14
   H2O + Cis-hexadec-9-enoyl-[acyl-carrier protein] (n-C16:1) → Acyl carrier protein + H+ + Hexadecenoate (n-C16:1)  (cytosol)
   Genes: WP_088530024.1

47. Acyl-[acyl-carrier-protein] synthetase  (n-C18:0), EC 6.2.1.20
   Acyl carrier protein + ATP + Octadecanoate (n-C18:0) → AMP + Octadecanoyl-ACP (n-C18:0ACP) + Diphosphate  (cytosol)

48. Acyl-[acyl-carrier-protein] synthetase  (n-C12:0), EC 6.2.1.
   Acyl carrier protein + ATP + Dodecanoate (n-C12:0) → AMP + Dodecanoyl-ACP (n-C12:0ACP) + Diphosphate  (cytosol)

49. 3-oxoacyl-[acyl-carrier-protein] synthase (n-C14:0), EC 2.3.1.86
   Dodecanoyl-ACP (n-C12:0ACP) + H+ + Malonyl-[acyl-carrier protein] → 3-Oxotetradecanoyl-[acyl-carrier protein] + Acyl carrier protein + CO2  (cytosol)
   Genes: fabB [WP_010379118_1] or WP_088530425.1 or WP_088531111.1 or WP_088532406.1

50. 3-oxoacyl-[acyl-carrier-protein] reductase (n-C14:0), EC 2.3.1.86
   3-Oxotetradecanoyl-[acyl-carrier protein] + H+ + Nicotinamide adenine dinucleotide phosphate - reduced ⇌ (R)-3-Hydroxytetradecanoyl-[acyl-carrier protein] + Nicotinamide adenine dinucleotide phosphate  (cytosol)
   Genes: WP_088529980.1 or WP_088530424.1 or WP_088530789.1 or WP_088531044.1 or WP_088531112.1 or WP_088531577.1

51. 3-hydroxyacyl-[acyl-carrier-protein] dehydratase (n-C14:0), EC 4.2.1.59
   (R)-3-Hydroxytetradecanoyl-[acyl-carrier protein] → H2O + Trans-Tetradec-2-enoyl-[acyl-carrier protein]  (cytosol)
   Genes: fabZ [WP_010369411_1] or fabZ [WP_010371351_1] or fabA [WP_010372774_1]

52. Enoyl-[acyl-carrier-protein] reductase (NADH) (n-C14:0), EC 2.3.1.-
   H+ + Nicotinamide adenine dinucleotide - reduced + Trans-Tetradec-2-enoyl-[acyl-carrier protein] → Myristoyl-ACP (n-C14:0ACP) + Nicotinamide adenine dinucleotide  (cytosol)

53. Fatty-acyl-ACP hydrolase, EC 3.1.2.14
   H2O + Myristoyl-ACP (n-C14:0ACP) → Acyl carrier protein + H+ + Tetradecanoate (n-C14:0)  (cytosol)
   Genes: WP_088530024.1

54. Acyl-[acyl-carrier-protein] synthetase  (n-C10:0), EC 6.2.1.20
   Acyl carrier protein + ATP + Decanoate (n-C10:0) → AMP + Decanoyl-ACP (n-C10:0ACP) + Diphosphate  (cytosol)

55. 3-oxoacyl-[acyl-carrier-protein] synthase (n-C12:0), EC 2.3.1.86
   Decanoyl-ACP (n-C10:0ACP) + H+ + Malonyl-[acyl-carrier protein] → 3-Oxododecanoyl-[acyl-carrier protein] + Acyl carrier protein + CO2  (cytosol)
   Genes: fabB [WP_010379118_1] or WP_088530425.1 or WP_088531111.1 or WP_088532406.1

56. 3-oxoacyl-[acyl-carrier-protein] reductase (n-C12:0), EC 2.3.1.86
   3-Oxododecanoyl-[acyl-carrier protein] + H+ + Nicotinamide adenine dinucleotide phosphate - reduced ⇌ (R)-3-Hydroxydodecanoyl-[acyl-carrier protein] + Nicotinamide adenine dinucleotide phosphate  (cytosol)
   Genes: WP_088529980.1 or WP_088530424.1 or WP_088530789.1 or WP_088531044.1 or WP_088531112.1 or WP_088531577.1

57. 3-hydroxyacyl-[acyl-carrier-protein] dehydratase (n-C12:0), EC 4.2.1.59
   (R)-3-Hydroxydodecanoyl-[acyl-carrier protein] → H2O + Trans-Dodec-2-enoyl-[acyl-carrier protein]  (cytosol)
   Genes: fabZ [WP_010369411_1] or fabZ [WP_010371351_1] or fabA [WP_010372774_1]

58. Enoyl-[acyl-carrier-protein] reductase (NADPH) (n-C12:0), EC 2.3.1.86
   H+ + Nicotinamide adenine dinucleotide phosphate - reduced + Trans-Dodec-2-enoyl-[acyl-carrier protein] → Dodecanoyl-ACP (n-C12:0ACP) + Nicotinamide adenine dinucleotide phosphate  (cytosol)

59. Fatty-acyl-ACP hydrolase, EC 3.1.2.21
   Dodecanoyl-ACP (n-C12:0ACP) + H2O → Acyl carrier protein + Dodecanoate (n-C12:0) + H+  (cytosol)
   Genes: WP_088530024.1

60. Fatty-acyl-ACP hydrolase, EC 3.1.2.21
   Decanoyl-ACP (n-C10:0ACP) + H2O → Acyl carrier protein + Decanoate (n-C10:0) + H+  (cytosol)
   Genes: WP_088530024.1

61. Fatty-acyl-ACP hydrolase, EC 3.1.2.21
   H2O + Octanoyl-ACP (n-C8:0ACP) → Acyl carrier protein + H+ + Octanoate (n-C8:0)  (cytosol)
   Genes: WP_088530024.1

62. Enoyl-[acyl-carrier-protein] reductase (NADPH) (n-C8:0), EC 2.3.1.86
   H+ + Nicotinamide adenine dinucleotide phosphate - reduced + Trans-Oct-2-enoyl-[acyl-carrier protein] → Nicotinamide adenine dinucleotide phosphate + Octanoyl-ACP (n-C8:0ACP)  (cytosol)

63. Enoyl-[acyl-carrier-protein] reductase (NADPH) (n-C6:0), EC 2.3.1.86
   H+ + Nicotinamide adenine dinucleotide phosphate - reduced + Trans-Hex-2-enoyl-[acyl-carrier protein] → Hexanoyl-ACP (n-C6:0ACP) + Nicotinamide adenine dinucleotide phosphate  (cytosol)

64. D-alanine-D-alanine ligase (reversible), EC 6.3.2.4
   2 D-Alanine + ATP ⇌ ADP + D-Alanyl-D-alanine + H+ + Phosphate  (cytosol)
   Genes: WP_017217162.1

65. UDP-N-acetylmuramoyl-L-alanyl-D-glutamyl-meso-2,6-diaminopimeloyl-D-alanyl-D-alanine synthetase, EC 6.3.2.10
   D-Alanyl-D-alanine + ATP + UDP-N-acetylmuramoyl-L-alanyl-D-gamma-glutamyl-meso-2,6-diaminopimelate → ADP + H+ + Phosphate + UDP-N-acetylmuramoyl-L-alanyl-D-glutamyl-meso-2,6-diaminopimeloyl-D-alanyl-D-alanine  (cytosol)
   Genes: WP_088531652.1

66. Phospho-N-acetylmuramoyl-pentapeptide-transferase (meso-2,6-diaminopimelate), EC 2.7.8.13
   Undecaprenyl phosphate + UDP-N-acetylmuramoyl-L-alanyl-D-glutamyl-meso-2,6-diaminopimeloyl-D-alanyl-D-alanine → Undecaprenyl-diphospho-N-acetylmuramoyl-L-alanyl-D-glutamyl-meso-2,6-diaminopimeloyl-D-alanyl-D-alanine + UMP  (cytosol)
   Genes: WP_088531651.1

67. UDP-N-acetylglucosamine-N-acetylmuramyl-(pentapeptide)pyrophosphoryl-undecaprenol N-acetylglucosamine transferase, EC 2.4.1.227
   UDP-N-acetyl-D-glucosamine + Undecaprenyl-diphospho-N-acetylmuramoyl-L-alanyl-D-glutamyl-meso-2,6-diaminopimeloyl-D-alanyl-D-alanine → H+ + Undecaprenyl-diphospho-N-acetylmuramoyl-(N-acetylglucosamine)-L-ala-D-glu-meso-2,6-diaminopimeloyl-D-ala-D-ala + UDP  (cytosol)
   Genes: WP_088531649.1

68. Fatty-acid-CoA ligase (decanoate transport via vectoral Co-A coupling)
   ATP [cytosol] + Coenzyme A [cytosol] + Decanoate (n-C10:0) [periplasm] + H+ [periplasm] → AMP [cytosol] + Decanoyl-CoA (n-C10:0CoA) [cytosol] + H+ [cytosol] + Diphosphate [cytosol]
   Genes: WP_088531576.1 or WP_088532612.1

69. Fatty-acid-CoA thioesterase (decanoate), EC 3.1.2.2
   Decanoyl-CoA (n-C10:0CoA) + H2O → Coenzyme A + Decanoate (n-C10:0) + H+  (cytosol)
   Genes: WP_088529570.1

70. Fatty-acid-CoA ligase (dodecanoate transport via vectoral Co-A coupling)
   ATP [cytosol] + Coenzyme A [cytosol] + Dodecanoate (n-C12:0) [periplasm] + H+ [periplasm] → AMP [cytosol] + Dodecanoyl-CoA (n-C12:0CoA) [cytosol] + H+ [cytosol] + Diphosphate [cytosol]
   Genes: WP_088531576.1 or WP_088532612.1

71. Fatty-acid-CoA thioesterase (dodecanoate), EC 3.1.2.2
   Dodecanoyl-CoA (n-C12:0CoA) + H2O → Coenzyme A + Dodecanoate (n-C12:0) + H+  (cytosol)
   Genes: WP_088529570.1

72. Fatty-acid-CoA ligase (tetradecanoate transport via vectoral Co-A coupling)
   ATP [cytosol] + Coenzyme A [cytosol] + H+ [periplasm] + Tetradecanoate (n-C14:0) [periplasm] → AMP [cytosol] + H+ [cytosol] + Diphosphate [cytosol] + Tetradecanoyl-CoA (n-C14:0CoA) [cytosol]
   Genes: WP_088531576.1 or WP_088532612.1

73. Fatty-acid-CoA thioesterase (tetradecanoate), EC 3.1.2.2
   H2O + Tetradecanoyl-CoA (n-C14:0CoA) → Coenzyme A + H+ + Tetradecanoate (n-C14:0)  (cytosol)
   Genes: PPIS_RS05775 [WP_010372647_1] or WP_088529570.1

74. Fatty-acid-CoA ligase (tetradecenoate transport via vectoral Co-A coupling)
   ATP [cytosol] + Coenzyme A [cytosol] + H+ [periplasm] + Tetradecenoate (n-C14:1) [periplasm] → AMP [cytosol] + H+ [cytosol] + Diphosphate [cytosol] + Tetradecenoyl-CoA (n-C14:1CoA) [cytosol]
   Genes: WP_088531576.1 or WP_088532612.1

75. Fatty-acid-CoA thioesterase (tetradecenoate)
   H2O + Tetradecenoyl-CoA (n-C14:1CoA) → Coenzyme A + H+ + Tetradecenoate (n-C14:1)  (cytosol)
   Genes: WP_088529570.1

76. Fatty-acid-CoA ligase (hexadecanoate transport via vectoral Co-A coupling)
   ATP [cytosol] + Coenzyme A [cytosol] + H+ [periplasm] + Hexadecanoate (n-C16:0) [periplasm] → AMP [cytosol] + H+ [cytosol] + Palmitoyl-CoA (n-C16:0CoA) [cytosol] + Diphosphate [cytosol]
   Genes: WP_088531576.1 or WP_088532612.1

77. Fatty-acid-CoA thioesterase (hexadecanoate), EC 3.1.2.22
   H2O + Palmitoyl-CoA (n-C16:0CoA) → Coenzyme A + H+ + Hexadecanoate (n-C16:0)  (cytosol)
   Genes: PPIS_RS05775 [WP_010372647_1] or WP_088529570.1

78. Fatty-acid-CoA ligase (hexadecenoate transport via vectoral Co-A coupling)
   ATP [cytosol] + Coenzyme A [cytosol] + H+ [periplasm] + Hexadecenoate (n-C16:1) [periplasm] → AMP [cytosol] + H+ [cytosol] + Hexadecenoyl-CoA (n-C16:1CoA) [cytosol] + Diphosphate [cytosol]
   Genes: WP_088531576.1 or WP_088532612.1

79. Fatty-acid-CoA thioesterase (hexadecenoate)
   H2O + Hexadecenoyl-CoA (n-C16:1CoA) → Coenzyme A + H+ + Hexadecenoate (n-C16:1)  (cytosol)
   Genes: PPIS_RS05775 [WP_010372647_1] or WP_088529570.1

80. Fatty-acid-CoA ligase (octadecanoate transport via vectoral Co-A coupling)
   ATP [cytosol] + Coenzyme A [cytosol] + H+ [periplasm] + Octadecanoate (n-C18:0) [periplasm] → AMP [cytosol] + H+ [cytosol] + Diphosphate [cytosol] + Stearoyl-CoA (n-C18:0CoA) [cytosol]
   Genes: WP_088531576.1 or WP_088532612.1

81. Fatty-acid-CoA thioesterase (octadecanoate), EC 3.1.2.2
   H2O + Stearoyl-CoA (n-C18:0CoA) → Coenzyme A + H+ + Octadecanoate (n-C18:0)  (cytosol)
   Genes: WP_088529570.1

82. Fatty-acid-CoA ligase (octadecenoate transport via vectoral Co-A coupling)
   ATP [cytosol] + Coenzyme A [cytosol] + H+ [periplasm] + Octadecenoate (n-C18:1) [periplasm] → AMP [cytosol] + H+ [cytosol] + Octadecenoyl-CoA (n-C18:1CoA) [cytosol] + Diphosphate [cytosol]
   Genes: WP_088531576.1 or WP_088532612.1

83. Fatty-acid-CoA thioesterase (octadecenoate)
   H2O + Octadecenoyl-CoA (n-C18:1CoA) → Coenzyme A + H+ + Octadecenoate (n-C18:1)  (cytosol)
   Genes: WP_088529570.1

84. Fatty-acid-CoA ligase (hexanoate transport via vectoral Co-A coupling)
   ATP [cytosol] + Coenzyme A [cytosol] + H+ [periplasm] + Hexanoate (n-C6:0) [periplasm] → AMP [cytosol] + H+ [cytosol] + Hexanoyl-CoA (n-C6:0CoA) [cytosol] + Diphosphate [cytosol]
   Genes: WP_088531576.1 or WP_088532612.1

85. Fatty-acid-CoA thioesterase (hexanoate)
   H2O + Hexanoyl-CoA (n-C6:0CoA) → Coenzyme A + H+ + Hexanoate (n-C6:0)  (cytosol)
   Genes: WP_088529570.1

86. Fatty-acid-CoA ligase (octanoate transport via vectoral Co-A coupling)
   ATP [cytosol] + Coenzyme A [cytosol] + H+ [periplasm] + Octanoate (n-C8:0) [periplasm] → AMP [cytosol] + H+ [cytosol] + Octanoyl-CoA (n-C8:0CoA) [cytosol] + Diphosphate [cytosol]
   Genes: WP_088531576.1 or WP_088532612.1

87. Fatty-acid-CoA thioesterase (octanoate)
   H2O + Octanoyl-CoA (n-C8:0CoA) → Coenzyme A + H+ + Octanoate (n-C8:0)  (cytosol)
   Genes: WP_088529570.1

88. Glucosamine-1-phosphate N-acetyltransferase, EC 2.3.1.157
   Acetyl-CoA + D-Glucosamine 1-phosphate → N-Acetyl-D-glucosamine 1-phosphate + Coenzyme A + H+  (cytosol)
   Genes: WP_088529843.1 or WP_088532192.1

89. UDP-N-acetylglucosamine diphosphorylase, EC 2.7.7.23
   N-Acetyl-D-glucosamine 1-phosphate + H+ + UTP → Diphosphate + UDP-N-acetyl-D-glucosamine  (cytosol)
   Genes: WP_088529843.1 or WP_088532192.1

90. UDP-N-acetylglucosamine 1-carboxyvinyltransferase, EC 2.5.1.7
   Phosphoenolpyruvate + UDP-N-acetyl-D-glucosamine → Phosphate + UDP-N-acetyl-3-O-(1-carboxyvinyl)-D-glucosamine  (cytosol)
   Genes: WP_088531966.1

91. UDP-N-acetylenolpyruvoylglucosamine reductase, EC 1.3.1.98
   H+ + Nicotinamide adenine dinucleotide phosphate - reduced + UDP-N-acetyl-3-O-(1-carboxyvinyl)-D-glucosamine → Nicotinamide adenine dinucleotide phosphate + UDP-N-acetylmuramate  (cytosol)
   Genes: WP_088529596.1

92. UDP-N-acetylmuramoyl-L-alanine synthetase, EC 6.3.2.8
   L-Alanine + ATP + UDP-N-acetylmuramate → ADP + H+ + Phosphate + UDP-N-acetylmuramoyl-L-alanine  (cytosol)
   Genes: WP_088531648.1

93. UDP-N-acetylmuramoyl-L-alanyl-D-glutamate synthetase, EC 6.3.2.9
   ATP + D-Glutamate + UDP-N-acetylmuramoyl-L-alanine → ADP + H+ + Phosphate + UDP-N-acetylmuramoyl-L-alanyl-D-glutamate  (cytosol)

94. UDP-N-acetylmuramoyl-L-alanyl-D-glutamyl-meso-2,6-diaminopimelate synthetase, EC 6.3.2.13
   Meso-2,6-Diaminoheptanedioate + ATP + UDP-N-acetylmuramoyl-L-alanyl-D-glutamate → ADP + H+ + Phosphate + UDP-N-acetylmuramoyl-L-alanyl-D-gamma-glutamyl-meso-2,6-diaminopimelate  (cytosol)
   Genes: WP_088531653.1

95. Glucose-1-phosphate thymidylyltransferase, EC 2.7.7.24
   DTTP + D-Glucose 1-phosphate + H+ → DTDPglucose + Diphosphate  (cytosol)
   Genes: WP_088531597.1 or WP_088531619.1

96. DTDPglucose 4,6-dehydratase, EC 4.2.1.46
   DTDPglucose → DTDP-4-dehydro-6-deoxy-D-glucose + H2O  (cytosol)
   Genes: WP_088531039.1 or WP_088531595.1

97. DTDP-4-dehydrorhamnose 3,5-epimerase, EC 5.1.3.13
   DTDP-4-dehydro-6-deoxy-D-glucose → DTDP-4-dehydro-6-deoxy-L-mannose  (cytosol)
   Genes: WP_088531596.1

98. DTDP-4-dehydrorhamnose reductase, EC 1.1.1.133
   DTDP-4-dehydro-6-deoxy-L-mannose + H+ + Nicotinamide adenine dinucleotide phosphate - reduced → DTDP-L-rhamnose + Nicotinamide adenine dinucleotide phosphate  (cytosol)
   Genes: WP_088529499.1 or WP_088531594.1

99. UTP-glucose-1-phosphate uridylyltransferase (irreversible), EC 2.7.7.9
   D-Glucose 1-phosphate + H+ + UTP → Diphosphate + UDPglucose  (cytosol)
   Genes: WP_088531568.1

100. UDPglucose 6-dehydrogenase, EC 1.1.1.22
   H2O + 2 Nicotinamide adenine dinucleotide + UDPglucose → 3 H+ + 2 Nicotinamide adenine dinucleotide - reduced + UDP-D-glucuronate  (cytosol)
   Genes: WP_088531604.1

101. Glutamine-fructose-6-phosphate transaminase, EC 2.6.1.16
   D-Fructose 6-phosphate + L-Glutamine → D-Glucosamine 6-phosphate + L-Glutamate  (cytosol)
   Genes: WP_088532116.1

102. Phosphoglucosamine mutase, EC 5.4.2.10
   D-Glucosamine 1-phosphate ⇌ D-Glucosamine 6-phosphate  (cytosol)
   Genes: WP_088530349.1

103. Glutamate racemase, EC 5.1.1.3
   D-Glutamate ⇌ L-Glutamate  (cytosol)
   Genes: WP_088529716.1

104. Myo-inositol 1-phosphatase, EC 3.1.3.25
   H2O + 1D-myo-Inositol 1-phosphate → Myo-Inositol + Phosphate  (cytosol)
   Genes: WP_088531803.1

105. Phosphlipase A (phosphatidylethanolamine)
   H2O + 0.02 Phosphatidylethanolamine (ecoli) → H+ + 0.36 Hexadecanoate (n-C16:0) + 0.07 Hexadecenoate (n-C16:1) + 0.5 Octadecenoate (n-C18:1) + 0.02 Tetradecanoate (n-C14:0) + 0.05 Tetradecenoate (n-C14:1) + 0.02 Acyl-glycerophosphoethanolamine (E.coli)  (cytosol)

106. Lysophospholipase L (acyl-glycerophosphoethanolamine)
   H2O + 0.02 Acyl-glycerophosphoethanolamine (E.coli) → Sn-Glycero-3-phosphoethanolamine + H+ + 0.36 Hexadecanoate (n-C16:0) + 0.07 Hexadecenoate (n-C16:1) + 0.5 Octadecenoate (n-C18:1) + 0.02 Tetradecanoate (n-C14:0) + 0.05 Tetradecenoate (n-C14:1)  (cytosol)

107. Undecaprenyl-diphosphatase
   H2O + Undecaprenyl diphosphate → H+ + Phosphate + Undecaprenyl phosphate  (cytosol)
   Genes: WP_010607635.1

108. Undecaprenyl phosphate 4-amino-4-deoxy L-arabinose synthase
   Undecaprenyl phosphate + Uridine 5''-diphospho-{beta}-4-deoxy-4-amino-L-arabinose → Undecaprenyl phosphate-4-amino-4-deoxy-L-arabinose + UDP  (cytosol)

109. Undecaprenyl-diphosphatase (periplasm)
   H2O + Undecaprenyl diphosphate → H+ + Phosphate + Undecaprenyl phosphate  (extracellular space)
   Genes: WP_010607635.1

Subsystem: Cell Envelope Biosynthesis